Cell division > cell cycle organisation > cell cycle control > CYCLIN-dependent protein kinase complex > catalytic component CDKD
Cucumis sativus, MapMan bin assignment (MapMan store resource 536)

Identifier: 13.2.1.2.4
Parent bin: Cell division > cell cycle organisation > cell cycle control > CYCLIN-dependent protein kinase complex

Genes assigned to this bin (1):
- csav3_1g004160
